Glycine biosynthesis in Catalinimonas alkaloidigena

Class: Amino-acid biosynthesis. Proteins placed by automatic annotation (unreviewed entries).

Sub-pathway: glycine from L-serine
Step 1 of 1: glycine hydroxymethyltransferase (EC 2.1.2.1). Genes: glyA (SAMN05421823_103357, A0A1G9E5K7)
  (6R)-5,10-methylene-5,6,7,8-tetrahydrofolate + glycine + H2O = (6S)-5,6,7,8-tetrahydrofolate + L-serine [RHEA:15481]
